Phosphate and sulfur in Nocardia crassostreae NBRC 100342
Subsystem of EMBL GEMs Nocardia crassostreae NBRC 100342, a genome-scale metabolic model of Nocardia crassostreae NBRC 100342. It holds 8 reactions and 2 genes.
The model file names no subsystems; reactions are grouped by the subsystem or pathway that their identifiers have in BiGG, VMH, KEGG or MetaCyc, so a group may be only a fragment of its pathway.

1. FMN dependent monooxygenase  ethanesulfonate
   O2 + Ethanesulfonate + Flavin mononucleotide reduced → Acetaldehyde + FMN + H+ + H2O + Sulfite  (cytosol)
   Genes: WP_067539133.1

2. Sulfite reductase  NADPH2, EC 1.8.1.2
   4 H+ + 3 Nicotinamide adenine dinucleotide phosphate - reduced + Sulfite → 3 H2O + Hydrogen sulfide + 3 Nicotinamide adenine dinucleotide phosphate  (cytosol)
   Genes: WP_084529767.1

3. FmnRD dependent monooxygenase  methanesulfonate
   Methanesulfonate + O2 + Flavin mononucleotide reduced → Formaldehyde + FMN + H+ + H2O + Sulfite  (cytosol)
   Genes: WP_067539133.1

4. FMN dependent monooxygenase  butanesulfonate
   O2 + Butanesulfonate + Flavin mononucleotide reduced → Butanal + FMN + H+ + H2O + Sulfite  (cytosol)
   Genes: WP_067539133.1

5. FMN dependent monooxygenase  hexanesulfonate
   O2 + Flavin mononucleotide reduced + Hexanesulfonate → FMN + H+ + H2O + Sulfite + Hexanal  (cytosol)
   Genes: WP_067539133.1

6. FMN dependent monooxygenase  taurine
   O2 + Taurine + Flavin mononucleotide reduced → FMN + H+ + H2O + Sulfite + Aminoacetaldehyde  (cytosol)
   Genes: WP_067539133.1

7. FMN dependent monooxygenase  sulfoacetate
   O2 + Flavin mononucleotide reduced + Sulfoacetate → FMN + Glyoxylate + H+ + H2O + Sulfite  (cytosol)
   Genes: WP_067539133.1

8. FMN dependent monooxygenase  isethionate
   O2 + Flavin mononucleotide reduced + Isethionate → FMN + Glycolaldehyde + H+ + H2O + Sulfite  (cytosol)
   Genes: WP_067539133.1